# DNA replication - Acinetobacter radioresistens
KEGG pathway arj03030
Organism: Acinetobacter radioresistens (Prokaryotes > Bacteria > other Gammaproteobacteria > Acinetobacter)
Projected from a reference pathway through KEGG orthologs, so not all of it need apply to this organism.
Class: Genetic Information Processing > Replication and repair

A complex network of interacting proteins and enzymes is required for DNA replication. Generally, DNA replication follows a multistep enzymatic pathway. At the DNA replication fork, a DNA helicase (DnaB or MCM complex) precedes the DNA synthetic machinery and unwinds the duplex parental DNA in cooperation with the SSB or RPA. On the leading strand, replication occurs continuously in a 5 to 3 direction, whereas on the lagging strand, DNA replication occurs discontinuously by synthesis and joining of short Okazaki fragments. In prokaryotes, the leading strand replication apparatus consists of a DNA polymerase (pol III core), a sliding clamp (beta), and a clamp loader (gamma delta complex). The DNA primase (DnaG) is needed to form RNA primers. Normally, during replication of the lagging-strand DNA template, an RNA primer is removed either by an RNase H or by the 5 to 3 exonuclease activity of DNA pol I, and the DNA ligase joins the Okazaki fragments. In eukaryotes, three DNA polymerases (alpha, delta, and epsilon) have been identified. DNA primase forms a permanent complex with DNA polymerase alpha. PCNA and RFC function as a clamp and a clamp loader. FEN 1 and RNase H1 remove the RNA from the Okazaki fragments and DNA ligase I joins the DNA.

## Genes
DOM24_00010: DNA polymerase III subunit beta [K02338; EC 2.7.7.7]
DOM24_00745: DNA polymerase III subunit chi [K02339; EC 2.7.7.7]
holA (DOM24_02295): DNA polymerase III subunit delta [K02340; EC 2.7.7.7]
DOM24_02620: DNA polymerase I [K02335; EC 2.7.7.7]
DOM24_03395: DNA primase [K02316; EC 2.7.7.101]
DOM24_04605: ribonuclease HII [K03470; EC 3.1.26.4]
DOM24_04960: replicative DNA helicase [K02314; EC 5.6.2.3]
DOM24_05305: DNA polymerase III subunit delta' [K02341; EC 2.7.7.7]
DOM24_07780: DNA polymerase III subunit gamma/tau [K02343; EC 2.7.7.7]
DOM24_08120: DNA polymerase III subunit alpha [K02337; EC 2.7.7.7]
DOM24_09930: DNA polymerase III subunit epsilon [K14159; EC 3.1.26.4, 2.7.7.7]
dnaB (DOM24_10940): replicative DNA helicase [K02314; EC 5.6.2.3]
ligA (DOM24_11375): DNA ligase [K01972; EC 6.5.1.2]
DOM24_13525: single-stranded DNA-binding protein [K03111]
